One subsystem of AGORA2 Vitreoscilla massiliensis CSUR P2036, a genome-scale metabolic model of Vitreoscilla massiliensis CSUR P2036, version 2.01: 5 reactions and 8 genes.

1. Hexosaminidase, EC 3.2.1.52
   N,N-diacetylchitobiose + H2O <-> 2 N-acetyl-D-glucosamine  (cytosol)
   Genes: BN3003_RS08915

2. Glutamine-Fructose-6-Phosphate Transaminase, EC 2.6.1.16
   D-Fructose 6-phosphate + L-glutamine -> D-Glucosamine 6-phosphate + L-glutamate  (cytosol)
   Genes: BN3003_RS01705

3. UDP-N-Acetylglucosamine Diphosphorylase, EC 2.7.7.23
   N-Acetyl-D-glucosamine 1-phosphate + H+ + UTP -> Diphosphate + UDP-N-acetyl-alpha-D-glucosamine(2-)  (cytosol)
   Genes: BN3003_RS01700 and BN3003_RS01700

4. UDP-N-acetylglucosamine acyltransferase, EC 2.3.1.129
   (R)-3-Hydroxytetradecanoyl-[acyl-carrier protein] + UDP-N-acetyl-alpha-D-glucosamine(2-) <-> acyl carrier protein + UDP-3-O-(3-hydroxytetradecanoyl)-N-acetylglucosamine  (cytosol)
   Genes: BN3003_RS01540 or (BN3003_RS07830 or BN3003_RS07825 or BN3003_RS05885)

5. UDP-N-acetylglucosamine 1-carboxyvinyltransferase (EC 2.5.1.7)
   Phosphoenolpyruvate + UDP-N-acetyl-alpha-D-glucosamine(2-) <-> phosphate + UDP-N-acetyl-3-O-(1-carboxyvinyl)-D-glucosamine  (cytosol)
   Genes: BN3003_RS00340

Subsystem: Aminosugar metabolism